One subsystem of AGORA2 Solobacterium moorei DSM 22971, a genome-scale metabolic model of Solobacterium moorei DSM 22971, version 2.01: 14 reactions and 14 genes.

reaction | equation | compartment | EC | gene rule | PMID
dCMP deaminase irreversible | dCMP + H2O + H+ => dUMP + Ammonium | cytosol | - | g.207281.CDS.149 | -
5-Nucleotidase (dUMP) | dUMP + H2O => Deoxyuridine + phosphate | cytosol | 3.1.3.5, 3.1.3.89 | g.207281.CDS.1705 or g.207281.CDS.1535 or g.207281.CDS.454 or g.207281.CDS.2244 | -
dCTP aminohydrolase (dUMP-forming) | dCTP + 2 H2O => dUMP + Ammonium + Diphosphate | cytosol | - | g.207281.CDS.233 | -
Dihydropyrimidinase (5, 6-Dihydrouracil) | 5,6-dihydrouracil + H2O => N-carbamoyl-beta-alaninate + H+ | cytosol | 3.5.2.2 | g.207281.CDS.1417 | -
Dihydropyrimidinase (Dihydrothymine) | 5,6-dihydrothymine + H2O => 3-Ureidoisobutyrate + H+ | cytosol | 3.5.2.2 | g.207281.CDS.1417 | -
DUTP Diphosphatase | dUTP + H2O => dUMP + H+ + Diphosphate | cytosol | 3.6.1.-, 3.6.1.23, 3.6.1.9 | g.207281.CDS.1238 or g.207281.CDS.2161 | -
5-Nucleotidase (dCMP) | dCMP + H2O => Deoxycytidine + phosphate | cytosol | 3.1.3.5, 3.1.3.89 | g.207281.CDS.2244 or g.207281.CDS.454 or g.207281.CDS.1535 or g.207281.CDS.1705 | -
Deoxycytidine Deaminase | Deoxycytidine + H2O + H+ => Deoxyuridine + Ammonium | cytosol | 3.5.4.5 | g.207281.CDS.233 or g.207281.CDS.153 | -
5-Nucleotidase (CMP) | CMP + H2O => Cytidine + phosphate | cytosol | 3.1.3.5, 3.1.3.91 | g.207281.CDS.1535 or g.207281.CDS.1705 or g.207281.CDS.2244 or g.207281.CDS.454 | -
Cytidine Deaminase | Cytidine + H2O + H+ => Ammonium + Uridine | cytosol | 3.5.4.5 | g.207281.CDS.233 or g.207281.CDS.153 | -
Pyrimidine-Nucleoside Phosphorylase (Uracil) | phosphate + Uridine <=> alpha-D-Ribose 1-phosphate + uracil | cytosol | 2.4.2.2, 2.4.2.3 | g.207281.CDS.858 or g.207281.CDS.1095 or g.207281.CDS.924 | -
5-Nucleotidase (dTMP) | dTMP + H2O => phosphate + Thymidine | cytosol | 3.1.3.35, 3.1.3.5, 3.1.3.89 | g.207281.CDS.1535 or g.207281.CDS.1705 or g.207281.CDS.454 or g.207281.CDS.2244 | -
P1,P4-Bis(5-nucleosyl)-tetraphosphate nucleotidohydrolase | H2O + P1,P4-Bis(5-uridyl) tetraphosphate; UppppU <=> 2 H+ + UMP + UTP | cytosol | 3.6.1.17 | g.207281.CDS.1247 | -
5-Nucleotidase (UMP) | H2O + UMP => phosphate + Uridine | cytosol | 3.1.3.5 | g.207281.CDS.454 or g.207281.CDS.2244 or g.207281.CDS.1535 or g.207281.CDS.1705 | -

Genes: g.207281.CDS.233, g.207281.CDS.153, g.207281.CDS.149, g.207281.CDS.1417, g.207281.CDS.1238, g.207281.CDS.2161, g.207281.CDS.1705, g.207281.CDS.1535, g.207281.CDS.454, g.207281.CDS.2244, g.207281.CDS.858, g.207281.CDS.1095, g.207281.CDS.924, g.207281.CDS.1247

Subsystem: Pyrimidine catabolism